L-kynurenine degradation in [Emmonsia] crescens

Class: Amino-acid degradation. Proteins placed by automatic annotation (unreviewed entries).

Sub-pathway: L-alanine and anthranilate from L-kynurenine
Step 1 of 1: kynureninase (EC 3.7.1.3). Genes: BNA5 (GX50_08020, A0A2B7Z738)
  3-hydroxy-L-kynurenine + H2O = 3-hydroxyanthranilate + L-alanine + H(+) [RHEA:25143]
  L-kynurenine + H2O = anthranilate + L-alanine + H(+) [RHEA:16813]
